L-homocysteine biosynthesis in Oceaniradius stylonematis

Class: Amino-acid biosynthesis. Proteins placed by automatic annotation (unreviewed entries).

Sub-pathway: L-homocysteine from S-adenosyl-L-homocysteine
Step 1 of 1: adenosylhomocysteinase (EC 3.13.2.1). Genes: ahcY (DEM25_004865, A0A3A8AHN5)
  S-adenosyl-L-homocysteine + H2O = L-homocysteine + adenosine [RHEA:21708]
